Aminoacyl-tRNA synthetases in Segatella copri DSM 18205

Genome GCF_020735445.1 (Bacteroidota); 19 of 26 orthologous groups present.

- AlaS, Alanyl-tRNA synthetase (COG0013; EC 6.1.1.7): LK433_RS05965 (WP_006847138.1, 887 aa)
- AsnS, Aspartyl/asparaginyl-tRNA synthetase (COG0017; EC 6.1.1.22): LK433_RS05180 (WP_006848333.1, 475 aa)
- ArgS, Arginyl-tRNA synthetase (COG0018; EC 6.1.1.19): LK433_RS03205 (WP_006848023.1, 606 aa)
- AspS, Aspartyl-tRNA synthetase (COG0173; EC 6.1.1.12): LK433_RS08775 (WP_006849009.1, 586 aa)
- CysS, Cysteinyl-tRNA synthetase (COG0215; EC 6.1.1.16): LK433_RS02200 (WP_006848890.1, 496 aa)
- GRS1, Glycyl-tRNA synthetase (COG0423; EC 6.1.1.14): LK433_RS03760 (WP_006848488.1, 520 aa)
- HisS, Histidyl-tRNA synthetase (COG0124; EC 6.1.1.21): LK433_RS08565 (WP_006848673.1, 454 aa)
- IleS, Isoleucyl-tRNA synthetase (COG0060; EC 6.1.1.5): LK433_RS10805 (WP_006846837.1, 1203 aa)
- LeuS, Leucyl-tRNA synthetase (COG0495; EC 6.1.1.4): LK433_RS02460 (WP_006848223.1, 953 aa)
- LysU, Lysyl-tRNA synthetase (class II) (COG1190; EC 6.1.1.6): LK433_RS06320 (WP_006847213.1, 576 aa)
- MetG, Methionyl-tRNA synthetase (COG0143; EC 6.1.1.10): LK433_RS02970 (WP_006848073.1, 688 aa)
- PheS, Phenylalanyl-tRNA synthetase alpha subunit (COG0016; EC 6.1.1.20): LK433_RS11015 (WP_006846883.1, 346 aa)
- PheT, Phenylalanyl-tRNA synthetase beta subunit (COG0072; EC 6.1.1.20): LK433_RS11395 (WP_006846973.1, 822 aa)
- ProS, Prolyl-tRNA synthetase (COG0442; EC 6.1.1.15): LK433_RS11170 (WP_006846921.1, 493 aa)
- SerS, Seryl-tRNA synthetase (COG0172; EC 6.1.1.11): LK433_RS08510 (WP_006848685.1, 430 aa)
- TrpS, Tryptophanyl-tRNA synthetase (COG0180; EC 6.1.1.2): LK433_RS05205 (WP_006848325.1, 361 aa)
- TyrS, Tyrosyl-tRNA synthetase (COG0162; EC 6.1.1.1): LK433_RS02900 (WP_006848087.1, 433 aa)
- ThrS, Threonyl-tRNA synthetase (COG0441; EC 6.1.1.3): LK433_RS02790 (WP_006848109.1, 553 aa), LK433_RS10940 (WP_006846868.1, 650 aa)
- ValS, Valyl-tRNA synthetase (COG0525; EC 6.1.1.9): LK433_RS08475 (WP_006848692.1, 893 aa)
Not found in this genome: GatA (COG0154), GatB (COG0064), GatC (COG0721), GlyS (COG0751), GlyQ (COG0752), LysS (COG1384), SepRS (COG2024)
